# Protein biosynthesis > translation elongation > eEF1 aminoacyl-tRNA binding factor activity > eEF1B eEF1A-GDP-recycling complex

Organism: Chara braunii
Source: MapMan bin assignment (PLAZA 5.0)

Protein biosynthesis > translation elongation > eEF1 aminoacyl-tRNA binding factor activity > eEF1B eEF1A-GDP-recycling complex > component eEF1B-beta/-delta (1):
CBR_g63129

Protein biosynthesis > translation elongation > eEF1 aminoacyl-tRNA binding factor activity > eEF1B eEF1A-GDP-recycling complex > component eEF1B-gamma (1):
CBR_g40451

Identifier: 17.5.1.2
Parent bin: Protein biosynthesis > translation elongation > eEF1 aminoacyl-tRNA binding factor activity
Child terms with annotated genes: Protein biosynthesis > translation elongation > eEF1 aminoacyl-tRNA binding factor activity > eEF1B eEF1A-GDP-recycling complex > component eEF1B-beta/-delta (1); Protein biosynthesis > translation elongation > eEF1 aminoacyl-tRNA binding factor activity > eEF1B eEF1A-GDP-recycling complex > component eEF1B-gamma (1)
